One subsystem of Pcoprophilum (Penicillium-GEMs), a genome-scale metabolic model of Penicillium coprophilum: 3 reactions and 2 genes.
The model file names no subsystems; reactions are grouped by the subsystem or pathway that their identifiers have in BiGG, VMH, KEGG or MetaCyc, so a group may be only a fragment of its pathway.

1. no name ENZRXN-24022
   an oxidized electron acceptor + an L-cysteinyl-[HlmE non-ribosomal peptide synthetase] => a (2E)-2-amino-3-sulfanylprop-2-enoyl-[HlmE non-ribosomal peptide synthetase] + a reduced electron acceptor  (CCO-CYTOSOL)
   Genes: PENSP1T00000006545

2. no name ENZRXN-24029
   oxygen + dithioholothin => hydrogen peroxide + holothin  (CCO-CYTOSOL)
   Genes: PENSP1T00000008857

3. no name ENZRXN-24028
   dithioholomycin + oxygen => hydrogen peroxide + holomycin  (CCO-CYTOSOL)
   Genes: PENSP1T00000008857

Genes: PENSP1T00000006545, PENSP1T00000008857

Subsystem: holomycin biosynthesis